Organism: Lotus japonicus
Source: MapMan bin assignment (PLAZA 5.0)

Genes assigned to this bin (1):
- Lj3g0000082

MapMan bin: Coenzyme metabolism > chlorophyll metabolism > chlorophyll catabolism > chlorophyll b reductase complex > component NOL
Identifier: 7.13.2.4.2
Parent bin: Coenzyme metabolism > chlorophyll metabolism > chlorophyll catabolism > chlorophyll b reductase complex
